Pathway: RNA degradation - Acinetobacter suaedae
KEGG pathway asue03018
Organism: Acinetobacter suaedae (Prokaryotes > Bacteria > other Gammaproteobacteria > Acinetobacter)
Derived from the reference map by orthology, which does not show that the pathway is active here.
Only part of this genome's gene assignments is listed here.
Class: Genetic Information Processing > Folding, sorting and degradation

[Genes]
ppk1 (F2A31_10675): polyphosphate kinase [K00937; EC 2.7.4.1]
pnp (F2A31_13835): polyribonucleotide nucleotidyltransferase [K00962; EC 2.7.7.8]
pcnB (F2A31_12700): poly(A) polymerase [K00970; EC 2.7.7.19]
rho (F2A31_12580): transcription termination factor Rho [K03628]
hfq (F2A31_09535): host factor-I protein [K03666]
rhlB (F2A31_07055): ATP-dependent RNA helicase RhlB [K03732; EC 5.6.2.7]
dnaK (F2A31_15610): molecular chaperone DnaK [K04043]
groL (F2A31_10760): chaperonin GroEL [K04077; EC 5.6.1.7]
F2A31_13580: Rne/Rng family ribonuclease [K08300; EC 3.1.26.12]
rnr (F2A31_02140): ribonuclease R [K12573; EC 3.1.13.1]
